Organism: Victivallis lenta. Proteins placed by automatic annotation (unreviewed entries).

Member: D-alanine--D-alanine ligase (EC 6.3.2.4); UDP-N-acetylmuramate dehydrogenase (EC 1.3.1.98). Genes: murB (FYJ85_07210, A0A844G1J7)
  2 D-alanine + ATP = D-alanyl-D-alanine + ADP + phosphate + H(+) [RHEA:11224]
  UDP-N-acetyl-alpha-D-muramate + NADP(+) = UDP-N-acetyl-3-O-(1-carboxyvinyl)-alpha-D-glucosamine + NADPH + H(+) [RHEA:12248]
Member: glutamate racemase (EC 5.1.1.3). Genes: murI (FYJ85_11520, A0A844G1Y9)
  L-glutamate = D-glutamate [RHEA:12813]
Member: UDP-N-acetylmuramoyl-L-alanine--D-glutamate ligase (EC 6.3.2.9). Genes: murD (FYJ85_08795, A0A844G436)
  UDP-N-acetyl-alpha-D-muramoyl-L-alanine + D-glutamate + ATP = UDP-N-acetyl-alpha-D-muramoyl-L-alanyl-D-glutamate + ADP + phosphate + H(+) [RHEA:16429]
Member: UDP-N-acetylglucosamine 1-carboxyvinyltransferase (EC 2.5.1.7). Genes: murA (FYJ85_06875, A0A844FZP1)
  phosphoenolpyruvate + UDP-N-acetyl-alpha-D-glucosamine = UDP-N-acetyl-3-O-(1-carboxyvinyl)-alpha-D-glucosamine + phosphate [RHEA:18681]
Member: UDP-N-acetylmuramoyl-L-alanyl-D-glutamate--2,6-diaminopimelate ligase (EC 6.3.2.13). Genes: murE (FYJ85_07430, A0A844G2W3)
  UDP-N-acetyl-alpha-D-muramoyl-L-alanyl-D-glutamate + meso-2,6-diaminopimelate + ATP = UDP-N-acetyl-alpha-D-muramoyl-L-alanyl-gamma-D-glutamyl-meso-2,6-diaminopimelate + ADP + phosphate + H(+) [RHEA:23676]
Member: UDP-N-acetylmuramoyl-tripeptide--D-alanyl-D-alanine ligase (EC 6.3.2.10). Genes: murF (FYJ85_07425, A0A844FZZ0)
  D-alanyl-D-alanine + UDP-N-acetyl-alpha-D-muramoyl-L-alanyl-gamma-D-glutamyl-meso-2,6-diaminopimelate + ATP = UDP-N-acetyl-alpha-D-muramoyl-L-alanyl-gamma-D-glutamyl-meso-2,6-diaminopimeloyl-D-alanyl-D-alanine + ADP + phosphate + H(+) [RHEA:28374]
Member: phospho-N-acetylmuramoyl-pentapeptide-transferase (EC 2.7.8.13). Genes: mraY (FYJ85_02800, A0A844FZ29)
  UDP-N-acetyl-alpha-D-muramoyl-L-alanyl-gamma-D-glutamyl-meso-2,6-diaminopimeloyl-D-alanyl-D-alanine + di-trans,octa-cis-undecaprenyl phosphate = di-trans,octa-cis-undecaprenyl diphospho-N-acetyl-alpha-D-muramoyl-L-alanyl-D-glutamyl-meso-2,6-diaminopimeloyl-D-alanyl-D-alanine + UMP [RHEA:28386]
Member: undecaprenyldiphospho-muramoylpentapeptide beta-N-acetylglucosaminyltransferase (EC 2.4.1.227). Genes: murG (FYJ85_11470, A0A844G1Y1)
  di-trans,octa-cis-undecaprenyl diphospho-N-acetyl-alpha-D-muramoyl-L-alanyl-D-glutamyl-meso-2,6-diaminopimeloyl-D-alanyl-D-alanine + UDP-N-acetyl-alpha-D-glucosamine = di-trans,octa-cis-undecaprenyl diphospho-[N-acetyl-alpha-D-glucosaminyl-(1->4)]-N-acetyl-alpha-D-muramoyl-L-alanyl-D-glutamyl-meso-2,6-diaminopimeloyl-D-alanyl-D-alanine + UDP + H(+) [RHEA:31227]
Other members. Genes: FYJ85_03715 (A0A844FZK7), murJ (FYJ85_13925, A0A844G365), FYJ85_14055 (A0A844G4V6)

Pathway: peptidoglycan biosynthesis (cell wall biogenesis) in Victivallis lenta.
